Primary bile acid biosynthesis in Bacteroides ilei (metagenomic species pangenome msp_1229)
Subsystem of Gut microbiome atlas model msp_1229, a genome-scale metabolic model of Bacteroides ilei (metagenomic species pangenome msp_1229). It holds 4 reactions.
The model file names no subsystems; reactions are grouped by the subsystem or pathway that their identifiers have in BiGG, VMH, KEGG or MetaCyc, so a group may be only a fragment of its pathway.

- H2O + Taurocholate <=> Taurine + Cholate in the cytosol. Taurocholate amidohydrolase (EC 3.5.1.24), no gene assigned.
- H2O + Taurochenodeoxycholate <=> Taurine + Chenodiol in the cytosol. chenodeoxycholoyltaurine amidohydrolase (EC 3.5.1.24, 3.5.1.74), no gene assigned.
- H2O + Glycochenodeoxycholate <=> Glycine + Chenodiol in the cytosol. Glycochenodeoxycholate amidohydrolase (EC 3.5.1.24), no gene assigned.
- H2O + Glycocholate <=> Glycine + Cholate in the cytosol. Glycocholate amidohydrolase (EC 3.5.1.24), no gene assigned.